N-acetylneuraminate metabolism in Achromobacter pulmonis

Class: Amino-sugar metabolism. Proteins placed by automatic annotation (unreviewed entries).

Member: N-acylneuraminate cytidylyltransferase (EC 2.7.7.43). Genes: kdsB (C1I89_02865, A0A2N8KR37)
  an N-acylneuraminate + CTP = a CMP-N-acyl-beta-neuraminate + diphosphate [RHEA:11344]
